MapMan bin: Protein biosynthesis > ribosome biogenesis > small ribosomal subunit (SSU) > SSU proteome > component RPS20
Species: Utricularia gibba
Database: MapMan bin assignment (PLAZA 5.0)
Identifier: 17.1.3.1.22
Parent bin: Protein biosynthesis > ribosome biogenesis > small ribosomal subunit (SSU) > SSU proteome

Genes assigned to this bin (2):
- unitig_0.g2502
- unitig_37.g12503
